One subsystem of EMBL GEMs Plesiocystis pacifica SIR 1, a genome-scale metabolic model of Plesiocystis pacifica SIR 1: 3 reactions and 3 genes.
The model file names no subsystems; reactions are grouped by the subsystem or pathway that their identifiers have in BiGG, VMH, KEGG or MetaCyc, so a group may be only a fragment of its pathway.

reaction | equation | compartment | EC | gene rule | PMID
Glycine C acetyltransferase  irreversible | L-2-Amino-3-oxobutanoate + CoA -> Acetyl-CoA + Glycine | cytosol | 2.3.1.37 | WP_006974688.1 | -
L-allo-Threonine Aldolase | L-Allo-threonine -> Acetaldehyde + Glycine | cytosol | 4.1.2.5 | WP_006972541.1 or WP_086001040.1 | -
Threonine aldolase | L-Threonine -> Acetaldehyde + Glycine | cytosol | 4.1.2.5 | WP_006972541.1 or WP_086001040.1 | -

Genes: WP_006974688.1, WP_006972541.1, WP_086001040.1

Subsystem: Glycine, serine, alanine, and threonine metabolism